Organism: Aspergillus sclerotioniger CBS 115572. Proteins placed by automatic annotation (unreviewed entries).

Other members. Genes: BO94DRAFT_478583 (A0A317V553), BO94DRAFT_603754 (A0A317VUG0), BO94DRAFT_519209 (A0A317WBI9), BO94DRAFT_518327 (A0A317WH65), BO94DRAFT_512249 (A0A317X3M9), BO94DRAFT_455105 (A0A317XG28)

Pathway: cellulose degradation (glycan metabolism) in Aspergillus sclerotioniger CBS 115572.
